Amino acid metabolism > degradation > branched-chain amino acid > isoleucine > 3-hydroxypropionate dehydrogenase
Carpinus fangiana, MapMan bin assignment (PLAZA 5.0)

Identifier: 4.2.7.7.1
Parent bin: Amino acid metabolism > degradation > branched-chain amino acid > isoleucine

Genes assigned to this bin (1):
- Cfa024516
